Porphyrin metabolism - Actinobacillus genomosp. 1
KEGG pathway agp00860
Organism: Actinobacillus genomosp. 1 (Prokaryotes > Bacteria > other Gammaproteobacteria > Actinobacillus)
The steps and any description are KEGG's general ones. This genome's genes are matched to them by orthology.
Class: Metabolism > Metabolism of cofactors and vitamins

## Heme biosynthesis, plants and bacteria, glutamate => heme (module M00121, complete in this genome)
1. L-Glutamate => L-Glutamyl-tRNA(Glu). tRNA(Glu) + L-Glutamate + ATP <=> L-Glutamyl-tRNA(Glu) + Diphosphate + AMP (R05578, EC 6.1.1.17). Catalysed by glutamyl-tRNA synthetase: gltX (NYR63_06725).
2. L-Glutamyl-tRNA(Glu) => (S)-4-Amino-5-oxopentanoate. L-Glutamyl-tRNA(Glu) + NADPH + H+ <=> (S)-4-Amino-5-oxopentanoate + tRNA(Glu) + NADP+ (R04109, EC 1.2.1.70). Catalysed by glutamyl-tRNA reductase: hemA (NYR63_02195).
3. (S)-4-Amino-5-oxopentanoate => 5-Aminolevulinate. 5-Aminolevulinate <=> (S)-4-Amino-5-oxopentanoate (R02272, EC 5.4.3.8). Catalysed by glutamate-1-semialdehyde 2,1-aminomutase: hemL (NYR63_08375).
4. 5-Aminolevulinate => Porphobilinogen. 2 5-Aminolevulinate <=> Porphobilinogen + 2 H2O (R00036, EC 4.2.1.24). Catalysed by porphobilinogen synthase: hemB (NYR63_10940).
5. Porphobilinogen => Hydroxymethylbilane. 4 Porphobilinogen + H2O <=> Hydroxymethylbilane + 4 Ammonia (R00084, EC 2.5.1.61). Catalysed by hydroxymethylbilane synthase: hemC (NYR63_05305).
6. Hydroxymethylbilane => Uroporphyrinogen III. Hydroxymethylbilane <=> Uroporphyrinogen III + H2O (R03165, EC 4.2.1.75). Catalysed by uroporphyrinogen-III synthase: NYR63_05300.
7. Uroporphyrinogen III => Coproporphyrinogen III. Uroporphyrinogen III <=> Coproporphyrinogen III + 4 CO2 (R03197, EC 4.1.1.37). Catalysed by uroporphyrinogen decarboxylase: hemE (NYR63_00585).
8. Coproporphyrinogen III => Protoporphyrinogen IX. Coproporphyrinogen III + 2 S-Adenosyl-L-methionine <=> Protoporphyrinogen IX + 2 CO2 + 2 L-Methionine + 2 5'-Deoxyadenosine (R06895, EC 1.3.98.3). Catalysed by oxygen-independent coproporphyrinogen III oxidase: hemN (NYR63_05095).
9. Protoporphyrinogen IX => Protoporphyrin. Protoporphyrinogen IX + 3 Quinone <=> Protoporphyrin + 3 Hydroquinone (R09489, EC 1.3.5.3). Catalysed by menaquinone-dependent protoporphyrinogen oxidase: hemG (NYR63_08570).
10. Protoporphyrin => Heme. Protoporphyrin + Fe2+ <=> Heme + 2 H+ (R00310, EC 4.98.1.1). Catalysed by protoporphyrin/coproporphyrin ferrochelatase: hemH (NYR63_10700).

## Siroheme biosynthesis, glutamyl-tRNA => siroheme (module M00846, complete in this genome)
1. L-Glutamyl-tRNA(Glu) => (S)-4-Amino-5-oxopentanoate. Reaction R04109 (hemA), as in step 2 of module M00121.
2. (S)-4-Amino-5-oxopentanoate => 5-Aminolevulinate. Reaction R02272 (hemL), as in step 3 of module M00121.
3. 5-Aminolevulinate => Porphobilinogen. Reaction R00036 (hemB), as in step 4 of module M00121.
4. Porphobilinogen => Hydroxymethylbilane. Reaction R00084 (hemC), as in step 5 of module M00121.
5. Hydroxymethylbilane => Uroporphyrinogen III. Reaction R03165 (NYR63_05300), as in step 6 of module M00121.
6. Uroporphyrinogen III => Precorrin 2. 2 S-Adenosyl-L-methionine + Uroporphyrinogen III <=> 2 S-Adenosyl-L-homocysteine + Precorrin 2 (R03194, EC 2.1.1.107). Catalysed by uroporphyrin-III C-methyltransferase / precorrin-2 dehydrogenase / sirohydrochlorin ferrochelatase: cysG (NYR63_10240); uroporphyrin-III C-methyltransferase: NYR63_05295.
7. Precorrin 2 => Sirohydrochlorin. Precorrin 2 + NAD+ <=> Sirohydrochlorin + NADH + H+ (R03947, EC 1.3.1.76). Catalysed by uroporphyrin-III C-methyltransferase / precorrin-2 dehydrogenase / sirohydrochlorin ferrochelatase: cysG.
8. Sirohydrochlorin => Siroheme. Siroheme + 2 H+ <=> Fe2+ + Sirohydrochlorin (R02864, EC 4.99.1.4). Catalysed by uroporphyrin-III C-methyltransferase / precorrin-2 dehydrogenase / sirohydrochlorin ferrochelatase: cysG.

## Further reactions
  Coproporphyrin III => Fe-coproporphyrin III. Fe-coproporphyrin III + 2 H+ <=> Coproporphyrin III + Fe2+ (R11329, EC 4.99.1.9). Catalysed by protoporphyrin/coproporphyrin ferrochelatase: hemH.
  Uroporphyrinogen I => Coproporphyrinogen I. Uroporphyrinogen I <=> Coproporphyrinogen I + 4 CO2 (R04972, EC 4.1.1.37). Catalysed by uroporphyrinogen decarboxylase: hemE.
  Heme => Biliverdin-IX-delta + Fe2+. Heme + 3 Reduced acceptor + 3 Oxygen <=> Biliverdin-IX-delta + CO + Fe2+ + 3 Acceptor + 3 H2O (R11816, EC 1.14.99.58). Catalysed by heme oxygenase (biliverdin-IX-beta and delta-forming): hutZ (NYR63_01130).
  Heme => Biliverdin-IX-beta + Fe2+. Heme + 3 Reduced acceptor + 3 Oxygen <=> Biliverdin-IX-beta + CO + Fe2+ + 3 Acceptor + 3 H2O (R11817, EC 1.14.99.58). Catalysed by heme oxygenase (biliverdin-IX-beta and delta-forming): hutZ.

## Modules complete in this genome
  Heme biosynthesis, plants and bacteria, glutamate => heme (M00121)
  Siroheme biosynthesis, glutamyl-tRNA => siroheme (M00846)
